Organism: Ciconia maguari. Proteins placed by automatic annotation (unreviewed entries).

Sub-pathway: phosphatidylcholine from phosphocholine
Step 1 of 2: choline-phosphate cytidylyltransferase (EC 2.7.7.15). Genes: Pcyt1a (CICMAG_R12477, A0A7L0AUH5), Pcyt1b (CICMAG_R02274, A0A7L0AVY8)
  phosphocholine + CTP + H(+) = CDP-choline + diphosphate [RHEA:18997]

Not placed at a step:
Member. Genes: Pemt (CICMAG_R01287, A0A7L0AZC1)
  1,2-di-(9Z,12Z-octadecadienoyl)-sn-glycero-3-phospho-N,N-dimethylethanolamine + S-adenosyl-L-methionine = 1,2-di-(9Z,12Z-octadecadienoyl)-sn-glycero-3-phosphocholine + S-adenosyl-L-homocysteine + H(+) [RHEA:70747]
  1,2-di-(9Z-octadecenoyl)-sn-glycero-3-phospho-N-methylethanolamine + S-adenosyl-L-methionine = 1,2-di-(9Z-octadecenoyl)-sn-glycero-3-phospho-N,N-dimethylethanolamine + S-adenosyl-L-homocysteine + H(+) [RHEA:46112]
  1,2-di-(9Z,12Z-octadecadienoyl)-sn-glycero-3-phospho-N-methylethanolamine + S-adenosyl-L-methionine = 1,2-di-(9Z,12Z-octadecadienoyl)-sn-glycero-3-phospho-N,N-dimethylethanolamine + S-adenosyl-L-homocysteine + H(+) [RHEA:70743]
  1,2-di-(9Z,12Z,15Z-octadecatrienoyl)-sn-glycero-3-phospho-N,N-dimethylethanolamine + S-adenosyl-L-methionine = 1,2-di-(9Z,12Z,15Z-octadecatrienoyl)-sn-glycero-3-phosphocholine + S-adenosyl-L-homocysteine + H(+) [RHEA:70759]
  1-hexadecanoyl-2-(4Z,7Z,10Z,13Z,16Z,19Z-docosahexaenoyl)-sn-glycero-3-phospho-N-methylethanolamine + S-adenosyl-L-methionine = 1-hexadecanoyl-2-(4Z,7Z,10Z,13Z,16Z,19Z-docosahexaenoyl)-sn-glycero-3-phospho-N,N-dimethylethanolamine + S-adenosyl-L-homocysteine + H(+) [RHEA:70767]
  1,2-di-(9Z-octadecenoyl)-sn-glycero-3-phosphoethanolamine + S-adenosyl-L-methionine = 1,2-di-(9Z-octadecenoyl)-sn-glycero-3-phospho-N-methylethanolamine + S-adenosyl-L-homocysteine + H(+) [RHEA:70619]
  1-hexadecanoyl-2-(4Z,7Z,10Z,13Z,16Z,19Z-docosahexaenoyl)-sn-glycero-3-phospho-N,N-dimethylethanolamine + S-adenosyl-L-methionine = 1-hexadecanoyl-2-(4Z,7Z,10Z,13Z,16Z,19Z-docosahexaenoyl)-sn-glycero-3-phosphocholine + S-adenosyl-L-homocysteine + H(+) [RHEA:70771]
  1,2-di-(9Z,12Z,15Z-octadecatrienoyl)-sn-glycero-3-phosphoethanolamine + S-adenosyl-L-methionine = 1,2-di-(9Z,12Z,15Z-octadecatrienoyl)-sn-glycero-3-phospho-N-methylethanolamine + S-adenosyl-L-homocysteine + H(+) [RHEA:70751]
  1-hexadecanoyl-2-(4Z,7Z,10Z,13Z,16Z,19Z-docosahexaenoyl)-sn-glycero-3-phosphoethanolamine + S-adenosyl-L-methionine = 1-hexadecanoyl-2-(4Z,7Z,10Z,13Z,16Z,19Z-docosahexaenoyl)-sn-glycero-3-phospho-N-methylethanolamine + S-adenosyl-L-homocysteine + H(+) [RHEA:70763]
  1,2-di-(9Z-octadecenoyl)-sn-glycero-3-phospho-N,N-dimethylethanolamine + S-adenosyl-L-methionine = 1,2-di-(9Z-octadecenoyl)-sn-glycero-3-phosphocholine + S-adenosyl-L-homocysteine + H(+) [RHEA:70623]
  1,2-di-(9Z,12Z-octadecadienoyl)-sn-glycero-3-phosphoethanolamine + S-adenosyl-L-methionine = 1,2-di-(9Z,12Z-octadecadienoyl)-sn-glycero-3-phospho-N-methylethanolamine + S-adenosyl-L-homocysteine + H(+) [RHEA:70739]
  1,2-di-(9Z,12Z,15Z-octadecatrienoyl)-sn-glycero-3-phospho-N-methylethanolamine + S-adenosyl-L-methionine = 1,2-di-(9Z,12Z,15Z-octadecatrienoyl)-sn-glycero-3-phospho-N,N-dimethylethanolamine + S-adenosyl-L-homocysteine + H(+) [RHEA:70755]

Pathway: phosphatidylcholine biosynthesis (phospholipid metabolism) in Ciconia maguari.
